Lipoprotein biosynthesis (signal peptide cleavage) in Novosphingobium fluoreni

Class: Protein modification. Proteins placed by automatic annotation (unreviewed entries).

Other members. Genes: lspA (GGR39_000564, A0A7W6C1X1)
